# Kif20a
Organism: Rattus norvegicus (translated from human by orthology)
Evidence: text mining, prediction, high-throughput screens or automatic expansion of pathway diagrams; not curated as such by hand
Identifier: A6J2V3

Text-mined or predicted regulation:
Transcription factors without a cited paper, each regulates transcription of Kif20a: A0A8I5ZMQ8, Foxa1, Spi1, Tfap2c [PAZAR, DoRothEA confidence D]; E2f4 [ENCODE-proximal, PAZAR, ReMap, DoRothEA confidence B]; Nfyb [ReMap, DoRothEA confidence D]